Organism: Trabulsiella odontotermitis. Proteins placed by automatic annotation (unreviewed entries).

Member: thymidylate synthase (EC 2.1.1.45). Genes: thyA (GM31_10495, A0A0L0GJ68)
  dUMP + (6R)-5,10-methylene-5,6,7,8-tetrahydrofolate = 7,8-dihydrofolate + dTMP [RHEA:12104]

Pathway: dTTP biosynthesis (pyrimidine metabolism) in Trabulsiella odontotermitis.
